Pathway: Apoptosis - Rhincodon typus (whale shark)
KEGG pathway rtp04210
Organism: Rhincodon typus (whale shark) (Eukaryotes > Animals > other Vertebrates > Cartilaginous fishes)
Derived from the reference map by orthology, which does not show that the pathway is active here.
Class: Cellular Processes > Cell growth and death

Apoptosis is a genetically programmed process for the elimination of damaged or redundant cells by activation of caspases (aspartate-specific cysteine proteases). The onset of apoptosis is controlled by numerous interrelating processes. The 'extrinsic' pathway involves stimulation of members of the tumor necrosis factor (TNF) receptor subfamily, such as TNFRI, CD95/Fas or TRAILR (death receptors), located at the cell surface, by their specific ligands, such as TNF-alpha, FasL or TRAIL, respectively. The 'intrinsic' pathway is activated mainly by non-receptor stimuli, such as DNA damage, ER stress, metabolic stress, UV radiation or growth-factor deprivation. The central event in the 'intrinsic' pathway is the mitochondrial outer membrane permeabilization (MOMP), which leads to the release of cytochrome c. These two pathways converge at the level of effector caspases, such as caspase-3 and caspase-7. The third major pathway is initiated by the constituents of cytotoxic granules (e.g. Perforin and Granzyme B) that are released by CTLs (cytotoxic T-cells) and NK (natural killer) cells. Granzyme B, similarly to the caspases, cleaves its substrates after aspartic acid residues, suggesting that this protease has the ability to activate members of the caspase family directly. It is the balance between the pro-apoptotic and anti-apoptotic signals that eventually determines whether cells will undergo apoptosis, survive or proliferate. TNF family of ligands activates anti-apoptotic or cell-survival signals as well as apoptotic signals. NGF and Interleukin-3 promotes the survival, proliferation and differentiation of neurons or hematopoietic cells, respectively. Withdrawal of these growth factors leads to cell death, as described above.

## Interactions and regulation (reference wiring, genes placed by orthology)
  Key: -> activation, -| inhibition, => induced expression, =| repressed expression, --- binding, -+- dissociation, ..> indirect effect, -/- lost interaction, ... state change.
  faslgd/faslga -> 109929457 [TNFRSF6]
  109929457 [TNFRSF6] -> fadd; 109938698 [DAXX]
  fadd -> 109929740 [CASP8]
  109929740 [CASP8] -> 109921991 [CASP6]; casp7/109923449 [CASP7]
  109921991 [CASP6] -| lmnb2/109913313 [LMNA]/109927362 [LMNB]; 109911698 [ACTB_G1] group (109911698 [ACTB_G1], 109920530 [ACTB_G1], 109925500 [ACTB_G1], 109915807 [ACTB_G1])
  casp7/109923449 [CASP7] -| parp3; 109911698 [ACTB_G1] group
  109929742 [CFLAR] -| 109929740 [CASP8]
  eif2ak3 -> eif2s1b (phosphorylation)
  eif2s1b -> atf4a
  traf2b/109922055 [TRAF2]/109936083 [TRAF2] -> dab2ipb; map3k14a
  map3k14a -> chuk/ikbkb (phosphorylation)
  chuk/ikbkb -> nfkbiab/109916828 [NFKBIA] (phosphorylation)
  nfkbiab/109916828 [NFKBIA] -+- 109918515 [NFKB1]
  109918515 [NFKB1] => 109929742 [CFLAR]; birc5a/125481585 [BIRC2_3]/109919537 [XIAP]; 109933624 [GADD45]/109926854 [GADD45]/109912678 [GADD45]; traf1 group (traf1, traf2b, 109922055 [TRAF2], 109936083 [TRAF2]); 109921963 [BCL2A1]
  fadd -> 109929740 [CASP8]
  ctsd group (ctsd, ctsh, ctsl.1, ctsla, 109925170 [CTSB], 109925695 [CTSD], 109919200 [CTSK], 109926453 [CTSL], 109919201 [CTSL], 109923998 [CTSL], 109930144 [CTSL], 109930146 [CTSL], 109923996 [CTSZ], 109937610 [CTSZ]) -| 109930204 [BCL2]; birc5a/125481585 [BIRC2_3]/109919537 [XIAP]
  birc5a/125481585 [BIRC2_3]/109919537 [XIAP] -| casp9; casp7/109923449 [CASP7]
  casp9 -| parp3
  casp9 -> 109921991 [CASP6]; casp7/109923449 [CASP7]
  109930204 [BCL2] -| zgc:153993; 109917897 [BAK]/109911651 [BAK]
  109931609 [DIABLO] -| birc5a/125481585 [BIRC2_3]/109919537 [XIAP]
  mapk10/mapk8a/109917844 [JNK] -| 109930204 [BCL2] (phosphorylation)
  mapk10/mapk8a/109917844 [JNK] -> jun; 109925076 [FOS] (phosphorylation)
  109925076 [FOS] => 109929457 [TNFRSF6]; faslgd/faslga
  jun => 109929457 [TNFRSF6]; faslgd/faslga
  109910711 [CYC]/109932546 [CYC] -> casp9
  109910711 [CYC]/109932546 [CYC] --- apaf1
  apaf1 -> casp9
  nras group (nras, 109915744 [HRAS], 109919287 [KRAS], 109931543 [KRAS]) -> raf1b
  raf1b -> map2k1 (phosphorylation)
  map2k1 -> mapk1 (phosphorylation)
  mapk1 => 109930204 [BCL2] (indirect effect)
  pik3cb/pik3r3b/109916739 [PIK3R1_2_3] -> Phosphatidylinositol-3,4,5-trisphosphate
  akt3a/109931632 [AKT] -> chuk/ikbkb (phosphorylation)

## Genes
  tnfsf10 (109938453): tumor necrosis factor ligand superfamily member 10-like isoform X1 [K04721]
  faslgd (109930946): tumor necrosis factor ligand superfamily member 6-like [K04389]
  faslga (109930951): tumor necrosis factor ligand superfamily member 6-like [K04389]
  109929457: tumor necrosis factor receptor superfamily member 6-like isoform X1 [K04390]
  fadd (109916874): protein FADD [K02373]
  109910851: tumor necrosis factor-like [K03156]
  109910853: tumor necrosis factor-like [K03156]
  lta-b (109916901): lymphotoxin-alpha-like [K03156]
  125488288: tumor necrosis factor-like [K03156]
  109910852: tumor necrosis factor-like [K03156]
  109929742: CASP8 and FADD-like apoptosis regulator [K04724]
  109929740: caspase-8-like [K04398; EC 3.4.22.61]
  109921991: caspase-6-like isoform X1 [K04396; EC 3.4.22.59]
  109923449: caspase-3-like isoform X1 [K04397; EC 3.4.22.60]
  casp7 (109929106): caspase-7 [K04397; EC 3.4.22.60]
  zgc:153993 (109918844): apoptosis regulator BAX [K02159]
  109917897: bcl-2 homologous antagonist/killer-like [K14021]
  109911651: bcl-2 homologous antagonist/killer isoform X3 [K14021]
  109931609: diablo IAP-binding mitochondrial protein isoform X1 [K10522]
  109910711: cytochrome c [K08738]
  109932546: cytochrome c, somatic [K08738]
  apaf1 (109932240): apoptotic protease-activating factor 1 isoform X1 [K02084]
  casp9 (109927787): caspase-9 isoform X1 [K04399; EC 3.4.22.62]
  109924013: LOW QUALITY PROTEIN: perforin-1 [K07818]
  125488105: perforin-1-like [K07818]
  125482422: LOW QUALITY PROTEIN: perforin-1-like [K07818]
  109936906: tubulin alpha chain-like [K07374]
  109936908: tubulin alpha-1D chain [K07374]
  109924346: tubulin alpha-1C chain isoform X1 [K07374]
  109925445: tubulin alpha chain [K07374]
  109921125: tubulin alpha-1B chain-like [K07374]
  125480938: tubulin alpha-1D chain-like [K07374]
  109936907: tubulin alpha-4A chain-like [K07374]
  109924431: tubulin alpha chain-like [K07374]
  109919235: tubulin alpha-1B chain-like isoform X1 [K07374]
  109938200: tubulin alpha-3 chain-like [K07374]
  109938199: tubulin alpha-3 chain-like [K07374]
  109924282: induced myeloid leukemia cell differentiation protein Mcl-1-like [K02539]
  109911698: actin, cytoplasmic type 5 [K05692]
  109920530: actin, cytoplasmic 1 [K05692]
  109925500: actin-3-like [K05692]
  109915807: actin, cytoplasmic type 5-like [K05692]
  sptan1 (109933704): spectrin alpha chain, non-erythrocytic 1 isoform X1 [K06114]
  109913313: lamin-L(III)-like [K12641]
  109927362: lamin-B1-like [K07611]
  lmnb2 (109915312): lamin-B2 [K07611]
  parp3 (109920100): protein mono-ADP-ribosyltransferase PARP3 [K10798; EC 2.4.2.-]
  dffa (109936796): DNA fragmentation factor subunit alpha [K02310]
  dffb (109927312): DNA fragmentation factor subunit beta [K02311; EC 3.-.-.-]
  125486391: endonuclease G, mitochondrial-like [K01173]
  aifm1 (109931829): apoptosis-inducing factor 1, mitochondrial isoform X1 [K04727; EC 1.-.-.-]
  ern2 (109910482): serine/threonine-protein kinase/endoribonuclease IRE1 isoform X1 [K08852; EC 2.7.11.1, 3.1.26.-]
  109922055: TNF receptor-associated factor 2-like [K03173; EC 2.3.2.27]
  traf2b (109916783): TNF receptor-associated factor 2 [K03173; EC 2.3.2.27]
  109936083: TNF receptor-associated factor 2-like [K03173; EC 2.3.2.27]
  itpr1b (109914380): inositol 1,4,5-trisphosphate receptor type 1 isoform X1 [K04958]
  eif2ak3 (109928820): eukaryotic translation initiation factor 2-alpha kinase 3 isoform X1 [K08860; EC 2.7.11.1]
  eif2s1b (109933548): eukaryotic translation initiation factor 2 subunit 1 [K03237]
  atf4a (109919490): cyclic AMP-dependent transcription factor ATF-4 [K04374]
  109925170: cathepsin B [K01363; EC 3.4.22.1]
  109925695: cathepsin D-like [K01379; EC 3.4.23.5]
  ctsd (109913218): cathepsin D [K01379; EC 3.4.23.5]
  ctsh (109934550): pro-cathepsin H [K01366; EC 3.4.22.16]
  109919200: procathepsin L-like [K01371; EC 3.4.22.38]
  109926453: procathepsin L-like [K01365; EC 3.4.22.15]
  109919201: procathepsin L-like [K01365; EC 3.4.22.15]
  ctsl.1 (109921459): cathepsin L.1 [K01365; EC 3.4.22.15]
  109923998: procathepsin L-like [K01365; EC 3.4.22.15]
  ctsla (109927260): cathepsin La isoform X1 [K01365; EC 3.4.22.15]
  109930144: procathepsin L-like isoform X3 [K01365; EC 3.4.22.15]
  109930146: procathepsin L-like [K01365; EC 3.4.22.15]
  109923996: cathepsin Z-like isoform X1 [K08568; EC 3.4.18.1]
  109937610: LOW QUALITY PROTEIN: cathepsin Z-like [K08568; EC 3.4.18.1]
  125481585: inhibitor of apoptosis protein-like [K16060]
  109919537: E3 ubiquitin-protein ligase XIAP isoform X1 [K04725; EC 2.3.2.27]
  birc5a (109938723): baculoviral IAP repeat-containing protein 5a [K08731]
  109930204: apoptosis regulator Bcl-2-like isoform X2 [K02161]
  109938698: death domain-associated protein 6-like isoform X1 [K02308]
  ripk1l (109931682): receptor-interacting serine/threonine-protein kinase 1 [K02861; EC 2.7.11.1]
  dab2ipb (109932198): DAB2 interacting protein b isoform X1 [K19901]
  mapk10 (109927876): mitogen-activated protein kinase 10 [K04440; EC 2.7.11.24]
  109917844: mitogen-activated protein kinase 9 [K04440; EC 2.7.11.24]
  mapk8a (109917855): mitogen-activated protein kinase 8 isoform X1 [K04440; EC 2.7.11.24]
  jun (109925743): transcription factor AP-1 [K04448]
  109925076: protein c-Fos-like [K04379]
  map3k14a (109910938): mitogen-activated protein kinase kinase kinase 14 [K04466; EC 2.7.11.25]
  chuk (109918795): inhibitor of nuclear factor kappa-B kinase subunit alpha [K04467; EC 2.7.11.10]
  ikbkb (109927975): inhibitor of nuclear factor kappa-B kinase subunit beta isoform X1 [K07209; EC 2.7.11.10]
  109916828: NF-kappa-B inhibitor alpha-like [K04734]
  nfkbiab (109913166): nuclear factor of kappa light polypeptide gene enhancer in B-cells inhibitor, alpha b [K04734]
  109918515: nuclear factor NF-kappa-B p105 subunit isoform X1 [K02580]
  109933624: growth arrest and DNA damage-inducible protein GADD45 gamma [K04402]
  109926854: growth arrest and DNA damage-inducible protein GADD45 alpha [K04402]
  109912678: growth arrest and DNA damage-inducible protein GADD45 beta-like [K04402]
  traf1 (109912223): TNF receptor-associated factor 1 [K03172]
  109921963: bcl-2-related protein A1-like [K02162]
  atm (109934178): serine-protein kinase ATM isoform X1 [K04728; EC 2.7.11.1]
  pidd1 (109912098): p53-induced death domain-containing protein 1 [K10130]
  109934101: neurotrophin-7-like [K02582]
  pik3cb (109915990): phosphatidylinositol 4,5-bisphosphate 3-kinase catalytic subunit beta isoform [K00922; EC 2.7.1.153]
  109916739: phosphatidylinositol 3-kinase regulatory subunit gamma-like [K02649]
  pik3r3b (109917303): phosphoinositide-3-kinase, regulatory subunit 3b (gamma) isoform X3 [K02649]
  109931632: RAC-beta serine/threonine-protein kinase isoform X1 [K04456; EC 2.7.11.1]
  akt3a (109916533): RAC-gamma serine/threonine-protein kinase isoform X1 [K04456; EC 2.7.11.1]
  109915744: GTPase HRas [K02833]
  109919287: GTPase HRas [K07827]
  109931543: GTPase KRas isoform X1 [K07827]
  nras (109917328): GTPase NRas [K07828]
  raf1b (109911534): RAF proto-oncogene serine/threonine-protein kinase [K04366; EC 2.7.11.1]
  map2k1 (109922810): dual specificity mitogen-activated protein kinase kinase 1 [K04368; EC 2.7.12.2]
  mapk1 (109918415): mitogen-activated protein kinase 1 [K04371; EC 2.7.11.24]

## Compounds on the reference map, across all species
Hydrogen peroxide; Calcium cation; Sphingosine; Phosphatidylinositol-3,4,5-trisphosphate

## Related pathways
  MAPK signaling pathway; Calcium signaling pathway; p53 signaling pathway; Protein processing in endoplasmic reticulum
